A KEGG organism pathway
Organism: Oncorhynchus tshawytscha (Chinook salmon) (Eukaryotes > Animals > Fishes > other Teleostei) (part 2 of 2)
Derived from the reference map by orthology, which does not show that the pathway is active here.

[Genes]
- 112252696: potassium voltage-gated channel subfamily A member 1-like [K04874]
- 112221265: potassium voltage-gated channel subfamily A member 2-like [K04875]
- 112232280: potassium voltage-gated channel subfamily A member 1-like [K04877]
- 112218906: shaker-related potassium channel tsha2 [K04879]
- 112241655: shaker-related potassium channel tsha2 [K04879]
- 112252697: shaker-related potassium channel tsha2-like [K04879]
- 121844453: shaker-related potassium channel tsha2-like [K04879]
- kcnq3 (112250067): potassium voltage-gated channel KQT-like subfamily member 3 [K04928]
- trpc6b (112236610): transient receptor potential cation channel subfamily C member 6 [K04969]
- 112237126: transient receptor potential cation channel subfamily C member 6 [K04969]
- kdr (112249135): vascular endothelial growth factor receptor 2 isoform X1 [K05098; EC 2.7.10.1]
- ntrk3a (112219222): NT-3 growth factor receptor isoform X1 [K05101; EC 2.7.10.1]
- 112252252: NT-3 growth factor receptor isoform X2 [K05101; EC 2.7.10.1]
- 112220703: X-linked interleukin-1 receptor accessory protein-like 2 [K05170]
- 112225020: interleukin-1 receptor accessory protein-like 1-B [K05170]
- 112238580: interleukin-1 receptor accessory protein-like 1-B isoform X1 [K05170]
- 112256032: X-linked interleukin-1 receptor accessory protein-like 2 [K05170]
- 112267659: interleukin-1 receptor accessory protein-like 1 isoform X1 [K05170]
- 112224919: T-lymphocyte activation antigen CD80-like [K05412]
- 112222503: brain-specific angiogenesis inhibitor 1-associated protein 2 isoform X1 [K05627]
- zgc:158689 (112234870): brain-specific angiogenesis inhibitor 1-associated protein 2 [K05627]
- 112235941: brain-specific angiogenesis inhibitor 1-associated protein 2 isoform X1 [K05627]
- 112237995: brain-specific angiogenesis inhibitor 1-associated protein 2 isoform X1 [K05627]
- baiap2b (112257720): brain-specific angiogenesis inhibitor 1-associated protein 2 isoform X1 [K05627]
- 112215165: membrane-associated guanylate kinase, WW and PDZ domain-containing protein 1 isoform X1 [K05631]
- 112216192: membrane-associated guanylate kinase, WW and PDZ domain-containing protein 2-like isoform X1 [K05631]
- 112219149: membrane-associated guanylate kinase, WW and PDZ domain-containing protein 1 isoform X1 [K05631]
- 112222264: membrane-associated guanylate kinase, WW and PDZ domain-containing protein 1-like isoform X1 [K05631]
- magi1b (112254435): membrane-associated guanylate kinase, WW and PDZ domain-containing protein 1b isoform X1 [K05631]
- 112249103: cadherin 1, type 1, E-cadherin [K05689]
- cdh31 (112263576): cadherin 1, type 1, E-cadherin [K05689]
- 112240645: actin, non-muscle 6.2 [K05692]
- 112240902: actin, cytoplasmic 1 [K05692]
- 112240903: LOW QUALITY PROTEIN: actin, cytoplasmic 1 [K05692]
- 121844290: actin, cytoplasmic 1-like [K05692]
- 121844383: actin, non-muscle 6.2 [K05692]
- 121844384: actin, non-muscle 6.2-like [K05692]
- 112215282: receptor-type tyrosine-protein phosphatase F isoform X1 [K05695; EC 3.1.3.48]
- 112249942: receptor-type tyrosine-protein phosphatase F-like isoform X1 [K05695; EC 3.1.3.48]
- ptprfa (112251611): protein tyrosine phosphatase receptor type Fa isoform X1 [K05695; EC 3.1.3.48]
- 112226113: tyrosine-protein phosphatase non-receptor type 6-like isoform X2 [K05697; EC 3.1.3.48]
- 112247624: tyrosine-protein phosphatase non-receptor type 6-like isoform X1 [K05697; EC 3.1.3.48]
- 112240545: alpha-actinin-1 isoform X1 [K05699]
- 112247573: alpha-actinin-1 isoform X1 [K05699]
- 112265290: alpha-actinin-4 isoform X2 [K05699]
- actn4 (112266874): alpha-actinin-4 isoform X4 [K05699]
- 112239349: vinculin-like [K05700]
- 112245009: vinculin isoform X1 [K05700]
- vclb (112257962): vinculin isoform X1 [K05700]
- 112235723: tight junction protein ZO-1-like isoform X1 [K05701]
- tjp1a (112249136): tight junction protein ZO-1 isoform X1 [K05701]
- tjp1b (112257767): tight junction protein ZO-1 isoform X1 [K05701]
- 112217594: LOW QUALITY PROTEIN: afadin-like [K05702]
- 112250157: LOW QUALITY PROTEIN: afadin-like [K05702]
- 112262432: LOW QUALITY PROTEIN: afadin-like [K05702]
- 112217528: tyrosine-protein kinase Fyn isoform X1 [K05703; EC 2.7.10.2]
- 112250060: tyrosine-protein kinase Fyn isoform X1 [K05703; EC 2.7.10.2]
- 112216306: proto-oncogene tyrosine-protein kinase Src isoform X1 [K05704; EC 2.7.10.2]
- src (112221781): proto-oncogene tyrosine-protein kinase Src isoform X1 [K05704; EC 2.7.10.2]
- 112255048: proto-oncogene tyrosine-protein kinase Src isoform X1 [K05704; EC 2.7.10.2]
- 112267038: proto-oncogene tyrosine-protein kinase Src isoform X1 [K05704; EC 2.7.10.2]
- 112222413: integrin alpha-X-like [K05718]
- 112245515: integrin alpha-L [K05718]
- 112245641: integrin alpha-L isoform X1 [K05718]
- 121838644: LOW QUALITY PROTEIN: integrin alpha-X-like [K05718]
- 112215587: LOW QUALITY PROTEIN: integrin beta-1 [K05719]
- 112215590: integrin beta-1 [K05719]
- 112227000: integrin beta-1 [K05719]
- 112228042: integrin beta-1 isoform X1 [K05719]
- 112260414: integrin beta-1 isoform X1 [K05719]
- ptk2aa (112229535): protein tyrosine kinase 2aa isoform X8 [K05725; EC 2.7.10.2]
- 112245979: focal adhesion kinase 1 isoform X1 [K05725; EC 2.7.10.2]
- 112218531: breast cancer anti-estrogen resistance 1 [K05726]
- bcar1 (112252351): breast cancer anti-estrogen resistance protein 1 isoform X1 [K05726]
- 112232328: tyrosine-protein kinase CSK-like [K05728; EC 2.7.10.4]
- 112236253: tyrosine-protein kinase CSK-like isoform X1 [K05728; EC 2.7.10.4]
- 112249322: tyrosine-protein kinase CSK [K05728; EC 2.7.10.4]
- 112263842: tyrosine-protein kinase CSK [K05728; EC 2.7.10.4]
- vav3a (112215524): guanine nucleotide exchange factor VAV [K05730]
- 112219368: guanine nucleotide exchange factor VAV [K05730]
- 112230527: guanine nucleotide exchange factor VAV [K05730]
- 112239456: guanine nucleotide exchange factor VAV [K05730]
- 112241427: guanine nucleotide exchange factor VAV [K05730]
- 112259668: guanine nucleotide exchange factor VAV [K05730]
- 121845884: guanine nucleotide exchange factor VAV [K05730]
- 112228863: serine\/threonine-protein kinase PAK 3 isoform X2 [K05733; EC 2.7.11.1]
- 112231277: serine\/threonine-protein kinase PAK 3-like isoform X1 [K05733; EC 2.7.11.1]
- 112265297: serine\/threonine-protein kinase PAK 4 [K05734; EC 2.7.11.1]
- 112266882: serine\/threonine-protein kinase PAK 4 [K05734; EC 2.7.11.1]
- 112249908: serine\/threonine-protein kinase PAK 6 [K05735; EC 2.7.11.1]
- 112255751: LOW QUALITY PROTEIN: serine\/threonine-protein kinase PAK 6 [K05735; EC 2.7.11.1]
- 112262320: serine\/threonine-protein kinase PAK 6 [K05735; EC 2.7.11.1]
- 112217822: serine\/threonine-protein kinase PAK 5-like isoform X1 [K05736; EC 2.7.11.1]
- 112250569: LOW QUALITY PROTEIN: serine\/threonine-protein kinase PAK 5 [K05736; EC 2.7.11.1]
- 112266072: ARF GTPase-activating protein GIT1 isoform X1 [K05737]
- 112267372: ARF GTPase-activating protein GIT1 isoform X1 [K05737]
- 112220059: actin-related protein 2/3 complex subunit 5-like protein [K05754]
- 112227068: actin-related protein 2/3 complex subunit 5 [K05754]
- 112234547: actin-related protein 2/3 complex subunit 5-like protein [K05754]
- arpc5b (112251395): actin-related protein 2/3 complex subunit 5b [K05754]
- 112260346: actin-related protein 2/3 complex subunit 5 [K05754]
- arpc4 (112217343): actin-related protein 2/3 complex subunit 4 [K05755]
- 112219444: actin-related protein 2/3 complex subunit 4 [K05755]
- 112254411: actin-related protein 2/3 complex subunit 4 [K05755]
- 112254628: actin-related protein 2/3 complex subunit 4 [K05755]
- 112220373: actin-related protein 2/3 complex subunit 3-B [K05756]
- 112230932: actin-related protein 2/3 complex subunit 3-B [K05756]
- zgc:86896 (112236329): actin-related protein 2/3 complex subunit 1A-A isoform X1 [K05757]
- 112242426: actin-related protein 2/3 complex subunit 1A-like isoform X1 [K05757]
- 121844557: actin-related protein 2/3 complex subunit 1B-like isoform X1 [K05757]
- 121844559: LOW QUALITY PROTEIN: actin-related protein 2/3 complex subunit 1A-like [K05757]
- 121844671: actin-related protein 2/3 complex subunit 1A isoform X1 [K05757]
- 112266320: actin-related protein 2/3 complex subunit 2-B [K05758]
- 112266330: actin-related protein 2/3 complex subunit 2-B [K05758]
- 112215542: paxillin [K05760]
- 112248400: paxillin [K05760]
- 112254785: paxillin [K05760]
- 112263036: paxillin [K05760]
- 112225465: radixin isoform X1 [K05762]
- 112233735: radixin isoform X1 [K05762]
- 112253689: radixin [K05762]
- 112266424: radixin isoform X1 [K05762]
- 112232760: moesin-like isoform X1 [K05763]
- 112239335: moesin-like isoform X1 [K05763]
- 112250243: moesin-like isoform X1 [K05763]
- 112257677: moesin isoform X1 [K05763]
- 112226929: tyrosine-protein kinase Lyn [K05854; EC 2.7.10.2]
- 112260483: tyrosine-protein kinase Lyn [K05854; EC 2.7.10.2]
- 112256601: proto-oncogene tyrosine-protein kinase LCK [K05856; EC 2.7.10.2]
- 112261928: proto-oncogene tyrosine-protein kinase LCK [K05856; EC 2.7.10.2]
- plcg2 (112252303): 1-phosphatidylinositol 4,5-bisphosphate phosphodiesterase gamma-2 [K05859; EC 3.1.4.11]
- 112226575: protein kinase C iota type [K06069; EC 2.7.11.13]
- 112259657: LOW QUALITY PROTEIN: protein kinase C iota type [K06069; EC 2.7.11.13]
- 112217987: nectin-1-like [K06081]
- 112225433: nectin-4 isoform X1 [K06081]
- 112238700: nectin-1 [K06081]
- 112247864: nectin-1-like isoform X1 [K06081]
- 112262758: nectin-3-like isoform X1 [K06081]
- 112267832: nectin-1-like [K06081]
- lmo7a (112224980): F-box protein 20 [K06084]
- 112234605: F-box protein 20 [K06084]
- 112217417: synovial sarcoma, X breakpoint 2 interacting protein [K06085]
- ssx2ipa (112226761): synovial sarcoma, X breakpoint 2 interacting protein [K06085]
- 112260670: synovial sarcoma, X breakpoint 2 interacting protein [K06085]
- si:ch211-286b5.4 (112263322): synovial sarcoma, X breakpoint 2 interacting protein [K06085]
- 112252676: sorbin and SH3 domain-containing protein 1-like [K06086]
- 112252807: sorbin and SH3 domain containing protein 1 [K06086]
- 112218373: junctional adhesion molecule 1 [K06089]
- f11r.1 (112229001): junctional adhesion molecule 1 [K06089]
- 112218539: partitioning defective 6 homolog alpha [K06093]
- 112221347: partitioning defective 6 homolog beta-like [K06093]
- pard6ga (112225158): par-6 family cell polarity regulator gamma a [K06093]
- 112229677: partitioning defective 6 homolog gamma [K06093]
- 112252357: partitioning defective 6 homolog alpha [K06093]
- 112264656: partitioning defective 6 homolog gamma [K06093]
- 112214881: multiple PDZ domain protein isoform X1 [K06095]
- 112259969: multiple PDZ domain protein isoform X3 [K06095]
- 112220400: tight junction protein ZO-2 isoform X1 [K06098]
- 112236937: tight junction protein ZO-2-like [K06098]
- 112249540: tight junction protein ZO-2-like isoform X1 [K06098]
- 112224679: peripheral plasma membrane protein CASK-like isoform X1 [K06103; EC 2.7.11.1]
- caska (112225324): peripheral plasma membrane protein CASK isoform X7 [K06103; EC 2.7.11.1]
- 112238013: peripheral plasma membrane protein CASK-like isoform X1 [K06103; EC 2.7.11.1]
- 112242541: peripheral plasma membrane protein CASK-like isoform X1 [K06103; EC 2.7.11.1]
- sptan1 (112220077): spectrin alpha chain, non-erythrocytic 1 isoform X1 [K06114]
- 112230747: spectrin alpha chain, non-erythrocytic 1-like isoform X1 [K06114]
- sptbn5 (112244936): spectrin beta chain, non-erythrocytic 5 [K06115]
- 112245086: spectrin beta chain, non-erythrocytic 4 [K06115]
- 112247802: spectrin beta chain, non-erythrocytic 1 isoform X1 [K06115]
- 112253128: spectrin beta chain, non-erythrocytic 1 [K06115]
- 112255529: spectrin beta chain, non-erythrocytic 1 isoform X1 [K06115]
- 112257818: spectrin beta chain, non-erythrocytic 4 [K06115]
- 112265118: spectrin beta chain, non-erythrocytic 4 isoform X3 [K06115]
- sptbn1 (112266383): spectrin beta chain, non-erythrocytic 1 [K06115]
- 112267361: spectrin beta chain, non-erythrocytic 4-like isoform X1 [K06115]
- pdpk1b (112223683): 3-phosphoinositide-dependent protein kinase 1 isoform X1 [K06276; EC 2.7.11.1]
- 112224117: 3-phosphoinositide-dependent protein kinase 1 [K06276; EC 2.7.11.1]
- 112225454: T-cell surface antigen CD2 [K06449]
- 112231124: T-cell surface antigen CD2 isoform X1 [K06449]
- 112231125: T-cell surface antigen CD2 isoform X1 [K06449]
- 112233816: uncharacterized protein LOC112233816 isoform X1 [K06449]
- 112255399: T-cell surface antigen CD2 [K06449]
- 112266360: T-cell surface antigen CD2 isoform X1 [K06449]
- 112223837: integrin alpha-X isoform X1 [K06461]
- itgb2 (112225120): integrin beta-2 isoform X1 [K06464]
- 112235210: integrin beta-2-like [K06464]
- si:dkey-1h24.6 (112253921): CD28 antigen [K06470]
- 121846771: CD28 antigen [K06470]
- 112220187: integrin alpha-4-like [K06483]
- itga4 (112224852): integrin alpha-4 [K06483]
- 112239204: integrin alpha-4 [K06483]
- 112215221: integrin alpha-5 [K06484]
- 112221831: LOW QUALITY PROTEIN: integrin alpha-5-like [K06484]
- 112246216: integrin alpha-5-like isoform X1 [K06484]
- 112267689: integrin alpha-5 [K06484]
- ncam3 (112227262): neural cell adhesion molecule 1 isoform X1 [K06491]
- 112228466: neural cell adhesion molecule 1 isoform X1 [K06491]
- 112245884: neural cell adhesion molecule 1-like [K06491]
- 112254023: neural cell adhesion molecule 2 isoform X1 [K06491]
- 112257981: neural cell adhesion molecule 1 isoform X1 [K06491]
- 112265549: neural cell adhesion molecule 1 isoform X1 [K06491]
- 112266605: neural cell adhesion molecule 2 isoform X1 [K06491]
- 112267126: neural cell adhesion molecule 1 isoform X7 [K06491]
- itgb3b (112223770): integrin beta-3 isoform X1 [K06493]
- 112225975: integrin beta-3-like [K06493]
- 112258603: integrin beta-3 [K06493]
- 112228268: poliovirus receptor isoform X1 [K06531]
- 112229823: poliovirus receptor-like isoform X1 [K06531]
- si:ch73-22o12.1 (112244584): poliovirus receptor isoform X1 [K06531]
- 112264802: poliovirus receptor [K06531]
- 112215235: neural cell adhesion molecule L1-like isoform X1 [K06550]
- cd226 (112215513): CD226 antigen [K06567]
- 112259094: nectin-3-like protein [K06592]
- nectin3a (112265495): nectin-3-like protein [K06592]
- 112267074: nectin-3-like protein [K06592]
- 112260728: nectin-4 [K06593]
- 112219306: tyrosine-protein kinase ABL1 isoform X1 [K06619; EC 2.7.10.2]
- 112230988: tyrosine-protein kinase ABL1 isoform X1 [K06619; EC 2.7.10.2]
- 112231742: SLAM family member 7 [K06733]
- robo1 (112235492): roundabout homolog 1 [K06753]
- robo2 (112235136): roundabout homolog 2 isoform X1 [K06754]
- 112251485: roundabout homolog 2-like isoform X1 [K06754]
- 112257613: roundabout homolog 2-like isoform X1 [K06754]
- 112267279: roundabout homolog 2-like [K06754]
- robo3 (112228446): roundabout, axon guidance receptor 3 [K06755]
- 112257994: roundabout, axon guidance receptor 3 [K06755]
- nfascb (112216150): neurofascin isoform X1 [K06757]
- 112244807: contactin 2 [K06760]
- cntn2 (112254850): contactin 2 [K06760]
- dcc (112229200): deleted in colorectal carcinoma [K06765]
- 112226567: myelin protein zero [K06770]
- mpz (112236505): myelin protein zero [K06770]
- 112214694: receptor-type tyrosine-protein phosphatase delta isoform X2 [K06777; EC 3.1.3.48]
- 112259973: receptor-type tyrosine-protein phosphatase delta isoform X1 [K06777; EC 3.1.3.48]
- 112226651: receptor-type tyrosine-protein phosphatase S-like isoform X7 [K06778; EC 3.1.3.48]
- 112237332: LOW QUALITY PROTEIN: receptor-type tyrosine-protein phosphatase S-like [K06778; EC 3.1.3.48]
- 112250622: receptor-type tyrosine-protein phosphatase S-like isoform X1 [K06778; EC 3.1.3.48]
- 112260820: receptor-type tyrosine-protein phosphatase S isoform X1 [K06778; EC 3.1.3.48]
- 112227310: cell adhesion molecule 3 [K06780]
- cadm3 (112237749): cell adhesion molecule 3 [K06780]
- 112228465: cell adhesion molecule 1 [K06781]
- cadm1a (112257982): cell adhesion molecule 1 [K06781]
- cadm1b (112265550): cell adhesion molecule 1 [K06781]
- 121838982: cell adhesion molecule 2-like [K06782]
- robo4 (112228445): roundabout, axon guidance receptor 4 [K06784]
- 112257995: roundabout, axon guidance receptor 4 [K06784]
- 112216833: polymeric immunoglobulin receptor [K06785]
- 112245043: junctional adhesion molecule 3B-like [K06785]
- igsf5a (112259118): junctional adhesion molecule 4 [K06786]
- igsf5b (112265582): junctional adhesion molecule 4 [K06786]
- cxadr (112257840): coxsackievirus and adenovirus receptor homolog [K06788]
- 112246167: neuropilin-2 isoform X1 [K06819]
- 112253914: neuropilin-2-like isoform X1 [K06819]
- nrp2a (112254006): neuropilin-2a isoform X1 [K06819]
- nrp2b (121841011): neuropilin-2b isoform X1 [K06819]
- 112254952: LOW QUALITY PROTEIN: plexin-A1 [K06820]
- slit2 (112262345): slit 2 [K06839]
- 112230274: netrin-1 isoform X1 [K06843]
- 112218371: forkhead box protein O1-A [K07201]
- 112228186: forkhead box protein O1-A [K07201]
- foxo1a (112239895): forkhead box protein O1-A [K07201]
- 112219594: tyrosine-protein phosphatase non-receptor type 11 isoform X1 [K07293; EC 3.1.3.48]
- 112221573: tyrosine-protein phosphatase non-receptor type 11 isoform X1 [K07293; EC 3.1.3.48]
- 112233022: tyrosine-protein phosphatase non-receptor type 11 isoform X1 [K07293; EC 3.1.3.48]
- 112257482: tyrosine-protein phosphatase non-receptor type 11 isoform X1 [K07293; EC 3.1.3.48]
- lcp2a (112228278): lymphocyte cytosolic protein 2 [K07361]
- lcp2b (112255952): lymphocyte cytosolic protein 2 [K07361]
- 112258305: lymphocyte cytosolic protein 2 [K07361]
- 112227607: NCK adaptor protein 1 [K07365]
- nck1b (112237854): NCK adaptor protein 1 [K07365]
- 112216223: tubulin alpha-8 chain isoform X1 [K07374]
- 112216270: tubulin alpha chain-like [K07374]
- tuba2 (112216274): tubulin alpha chain isoform X1 [K07374]
- 112216326: tubulin alpha-1C chain [K07374]
- 112216327: tubulin alpha chain isoform X1 [K07374]
- 112217939: tubulin alpha chain-like isoform X1 [K07374]
- 112218736: tubulin alpha chain-like [K07374]
- 112221754: tubulin alpha chain-like [K07374]
- 112221759: tubulin alpha-1B chain [K07374]
- tuba5 (112221871): tubulin alpha 5 isoform X1 [K07374]
- 112225673: LOW QUALITY PROTEIN: tubulin alpha chain-like [K07374]
- 112225674: tubulin alpha chain-like [K07374]
- 112225677: tubulin alpha chain [K07374]
- 112230864: tubulin alpha chain, testis-specific isoform X1 [K07374]
- 112230867: tubulin alpha chain, testis-specific isoform X1 [K07374]
- 112239137: tubulin alpha chain [K07374]
- 112240879: tubulin alpha chain-like [K07374]
- 112240880: tubulin alpha chain-like [K07374]
- 112254705: tubulin alpha-1C chain-like [K07374]
- 112254709: tubulin alpha chain [K07374]
- 112257331: tubulin alpha-8 chain-like [K07374]
- 112257335: tubulin alpha-8 chain-like [K07374]
- 121843243: LOW QUALITY PROTEIN: tubulin alpha chain-like [K07374]
- 112215616: tubulin beta-5 chain-like [K07375]
- tubb4ba (112220052): beta-tubulin family protein isoform X1 [K07375]
- 112221846: tubulin beta chain isoform X1 [K07375]
- 112222806: tubulin beta chain [K07375]
- 112224225: tubulin beta-4B chain [K07375]
- 112226221: tubulin beta-4B chain-like [K07375]
- 112226844: tubulin beta-2A chain [K07375]
- tubb6 (112228022): tubulin, beta 6 class V [K07375]
- 112229820: tubulin beta chain isoform X1 [K07375]
- 112248307: tubulin beta-1 chain [K07375]
- 112249588: tubulin beta-3 chain [K07375]
- 112253918: tubulin beta-4B chain-like [K07375]
- 112254002: tubulin beta-4B chain-like [K07375]
- 112256152: tubulin beta-4B chain [K07375]
- 112256501: tubulin beta chain-like [K07375]
- 112259041: tubulin beta-4B chain [K07375]
- 112260572: tubulin beta-2A chain isoform X1 [K07375]
- 112263093: tubulin beta-1 chain [K07375]
- 112263757: tubulin beta-3 chain [K07375]
- 112264799: tubulin beta chain isoform X1 [K07375]
- 112223244: neuroligin-4, X-linked-like [K07378]
- 112228660: neuroligin-3 isoform X1 [K07378]
- nlgn2a (112235272): neuroligin-2a isoform X1 [K07378]
- 112235458: neuroligin-4, X-linked-like [K07378]
- 112235634: neuroligin-2-like isoform X1 [K07378]
- 112239049: LOW QUALITY PROTEIN: neuroligin-3 [K07378]
- nlgn1 (112251037): neuroligin-1 isoform X1 [K07378]
- 112253882: neuroligin-4, X-linked isoform X1 [K07378]
- 112257007: neuroligin-3-like isoform X1 [K07378]
- 112257747: neuroligin-3 isoform X1 [K07378]
- 112260307: neuroligin-1-like [K07378]
- 112266538: neuroligin-4, X-linked isoform X1 [K07378]
- cntnap1 (112226004): contactin associated protein 1 [K07379]
- 112258677: contactin associated protein 1 [K07379]
- 112214385: LOW QUALITY PROTEIN: SLIT-ROBO Rho GTPase-activating protein 1-like [K07526]
- 112214943: SLIT-ROBO Rho GTPase-activating protein 3 isoform X1 [K07526]
- 112217035: SLIT-ROBO Rho GTPase-activating protein 3 isoform X1 [K07526]
- 112218749: SLIT-ROBO Rho GTPase-activating protein 1 isoform X1 [K07526]
- 112244672: SLIT-ROBO Rho GTPase-activating protein 2 isoform X1 [K07526]
- srgap1a (112252555): SLIT-ROBO Rho GTPase-activating protein 1 isoform X1 [K07526]
- 112254649: SLIT-ROBO Rho GTPase-activating protein 3 isoform X1 [K07526]
- 112254826: SLIT-ROBO Rho GTPase-activating protein 3 isoform X1 [K07526]
- 112255243: LOW QUALITY PROTEIN: SLIT-ROBO Rho GTPase-activating protein 2-like [K07526]
- arhgap4b (112265830): rho GTPase-activating protein 4 [K07526]
- 121842780: ras-related protein Rap-1b [K07836]
- 121845253: ras-related protein Rap-1b [K07836]
- 112217840: ADP-ribosylation factor 6 [K07941]
- 112250550: ADP-ribosylation factor 6 [K07941]
- 112256728: ADP-ribosylation factor 6 [K07941]
- 112261750: ADP-ribosylation factor 6 [K07941]
- si:ch73-264p11.1 (112236900): SH2 domain-containing protein 1B [K07989]
- sh2d1ab (112214480): SH2 domain-containing protein 1A [K07990]
- 112261139: SH2 domain-containing protein 1A [K07990]
- 112217431: ezrin isoform X1 [K08007]
- 112235863: ezrin [K08007]
- ezrb (112249838): ezrin b [K08007]
- 112247599: rap guanine nucleotide exchange factor 2 isoform X1 [K08018]
- 112256345: rap guanine nucleotide exchange factor 2-like isoform X1 [K08018]
- 112228329: rap guanine nucleotide exchange factor 6 isoform X1 [K08020]
- 112217161: receptor-type tyrosine-protein phosphatase zeta isoform X1 [K08114; EC 3.1.3.48]
- 112218213: receptor-type tyrosine-protein phosphatase zeta isoform X1 [K08114; EC 3.1.3.48]
- 112221070: receptor-type tyrosine-protein phosphatase zeta isoform X1 [K08114; EC 3.1.3.48]
- 112222534: triple functional domain protein isoform X1 [K08810; EC 2.7.11.1]
- 112228299: triple functional domain protein-like isoform X1 [K08810; EC 2.7.11.1]
- 112265838: triple functional domain protein isoform X1 [K08810; EC 2.7.11.1]
- 112214895: LOW QUALITY PROTEIN: ankyrin-2-like [K09255]
- 112239785: ankyrin-2-like [K09255]
- ank2b (112260090): ankyrin-2b isoform X1 [K09255]
- 112253101: ankyrin-3 isoform X1 [K09259]
- 112253201: ankyrin-3 isoform X1 [K09259]
- ank3a (112255119): ankyrin-3 isoform X1 [K09259]
- 112226307: myosin-9-like isoform X1 [K10352]
- 112230095: myosin-11 isoform X1 [K10352]
- 112230112: myosin-9-like isoform X1 [K10352]
- 112230268: myosin-10 isoform X1 [K10352]
- 112241768: myosin-11-like [K10352]
- 112258730: myosin-10-like isoform X1 [K10352]
- 112258842: myosin-10 isoform X1 [K10352]
- 112258853: myosin-9-like isoform X1 [K10352]
- 112263717: myosin-11 isoform X1 [K10352]
- 112263846: myosin-10 isoform X3 [K10352]
- myh9a (112263894): myosin-9 isoform X1 [K10352]
- 112235688: dynein light chain 2, cytoplasmic [K10418]
- dynll1 (112248605): dynein light chain 1, cytoplasmic [K10418]
- 112262755: dynein light chain 1, cytoplasmic [K10418]
- 112265522: dynein light chain 2, cytoplasmic isoform X1 [K10418]
- dynll2a (112267090): dynein, light chain, LC8-type 2a [K10418]
- 112225568: microtubule-associated protein 2 isoform X1 [K10430]
- map2 (112238916): microtubule-associated protein 2 isoform X1 [K10430]
- 112242292: LOW QUALITY PROTEIN: microtubule-associated protein 2 [K10430]
- 112216364: myosin light polypeptide 6 [K12751]
- myl6 (112217618): myosin light polypeptide 6 isoform X2 [K12751]
- 112221685: myosin light polypeptide 6 isoform X1 [K12751]
- 112254594: myosin light polypeptide 6 isoform X2 [K12751]
- 112214243: myosin regulatory light polypeptide 9 [K12755]
- 112246201: myosin regulatory light polypeptide 9-like [K12755]
- 112215662: myosin regulatory light polypeptide 9 [K12757]
- myl12.1 (112227962): myosin regulatory light polypeptide 9 [K12757]
- 112217646: CD2-associated protein isoform X1 [K13738]
- 112250370: CD2-associated protein isoform X2 [K13738]
- dok1a (112233367): docking protein 1 [K14752]
- dok1b (112265680): docking protein 1 [K14752]
- 112234945: regulating synaptic membrane exocytosis protein 1-like isoform X1 [K15291]
- 112235427: regulating synaptic membrane exocytosis protein 1-like isoform X1 [K15291]
- 112253532: regulating synaptic membrane exocytosis protein 1-like isoform X1 [K15291]
- 112260823: regulating synaptic membrane exocytosis protein 1-like isoform X1 [K15291]
- 112218986: ELKS/Rab6-interacting/CAST family member 1-like isoform X1 [K16072]
- 112242229: ELKS/Rab6-interacting/CAST family member 1 isoform X1 [K16072]
- 112252494: ELKS/Rab6-interacting/CAST family member 1 isoform X1 [K16072]
- 112230601: T-cell immunoreceptor with Ig and ITIM domains [K16350]
- 112217830: leucine-rich repeat and fibronectin type-III domain-containing protein 5-like [K16358]
- 112250561: leucine-rich repeat and fibronectin type-III domain-containing protein 5-like [K16358]
- 112224083: netrin-G3 ligand [K16360]
- lrrc4ba (112226194): netrin-G3 ligand [K16360]
- lrrc4bb (112238233): netrin-G3 ligand [K16360]
- 112219068: gliomedin [K16364]
- gldn (112232035): gliomedin [K16364]
- iqgap1 (112237930): ras GTPase-activating-like protein IQGAP1 [K16848]
- 112214597: actin-related protein 2 isoform X1 [K17260]
- 112230378: actin-related protein 2-A [K17260]
- 112253209: actin-related protein 2-A isoform X1 [K17260]
- 112259863: actin-related protein 2 [K17260]
- actr2a (112265339): actin-related protein 2-A [K17260]
- 112223130: myelin basic protein isoform X1 [K17269]
- 112223131: myelin basic protein isoform X1 [K17269]
- 112232298: myelin basic protein [K17269]
- 112232308: myelin basic protein isoform X1 [K17269]
- mbpa (112264944): myelin basic protein isoform X1 [K17269]
- prkcq (112214258): protein kinase C theta type isoform X1 [K18052; EC 2.7.11.13]
- 112217182: protein kinase C theta type [K18052; EC 2.7.11.13]
- nphs2 (112251540): podocin [K18268]
- 112225107: actin-related protein 3 [K18584]
- actr3b (112233579): actin-related protein 3B [K18584]
- 112235067: actin-related protein 3 [K18584]
- 112253835: actin-related protein 3 isoform X1 [K18584]
- 112266485: actin-related protein 3 [K18584]
- 112246392: peripheral myelin protein 22-like [K19289]
- 121844131: LOW QUALITY PROTEIN: protein kinase C beta type-like [K19662; EC 2.7.11.13]
- 121845244: protein kinase C beta type-like [K19662; EC 2.7.11.13]
- 112239941: protein kinase C alpha type-like [K19663; EC 2.7.11.13]
- 112240612: protein kinase C alpha type-like [K19663; EC 2.7.11.13]
- 112218744: protein MTSS 2 isoform X1 [K20128]
- 112233340: protein MTSS 1 isoform X1 [K20128]
- 112239993: protein MTSS 1-like isoform X1 [K20128]
- 112244903: protein MTSS 2 isoform X1 [K20128]
- 112252550: protein MTSS 2 isoform X1 [K20128]
- 112254111: protein MTSS 2 isoform X1 [K20128]
- 112264178: protein MTSS 2 isoform X1 [K20128]
- 112264754: protein MTSS 1 isoform X1 [K20128]
- mtss1 (112266884): protein MTSS 1 [K20128]
- dok2 (112248917): docking protein 2 [K20234]
- 112215162: glutamate receptor-interacting protein 2-like [K20251]
- grip2a (112222285): glutamate receptor-interacting protein 2a isoform X1 [K20251]
- 112236857: glutamate receptor-interacting protein 2 [K20251]
- grip2b (112255362): glutamate receptor-interacting protein 2 isoform X1 [K20251]
- 121845336: LOW QUALITY PROTEIN: glutamate receptor-interacting protein 1-like [K20251]
- 112218025: caskin-1-like isoform X1 [K21952]
- 112235031: caskin-2 isoform X1 [K21952]
- 112235039: caskin-2-like isoform X1 [K21952]
- 112236150: caskin-2-like isoform X1 [K21952]
- si:dkeyp-9d4.3 (112241607): caskin-1 [K21952]
- 112261034: caskin-2-like isoform X1 [K21952]
- wasla (112220150): LOW QUALITY PROTEIN: neural Wiskott-Aldrich syndrome protein [K23612]
- si:dkey-197j19.6 (112254632): neural Wiskott-Aldrich syndrome protein isoform X1 [K23612]
- 112228845: spectrin beta chain, non-erythrocytic 1-like isoform X1 [K23932]
- 112231300: spectrin beta chain, non-erythrocytic 1-like isoform X1 [K23932]
- 112215320: band 4.1-like protein 1/2/3 [K23961]
- epb41l2 (112217562): band 4.1-like protein 1/2/3 [K23961]
- epb41l3a (112227780): band 4.1-like protein 1/2/3 [K23961]
- si:dkey-178k16.1 (112232544): band 4.1-like protein 1/2/3 [K23961]
- epb41l3b (112238784): band 4.1-like protein 1/2/3 [K23961]
- 112242352: band 4.1-like protein 1/2/3 [K23961]
- 112250123: band 4.1-like protein 1/2/3 [K23961]
- 112254339: band 4.1-like protein 1/2/3 [K23961]
- nphs1 (112245877): nephrin [K24496]
- 112220710: SLIT and NTRK-like protein 2 [K25833]
- slitrk2 (112256021): SLIT and NTRK-like protein 2 [K25833]
- slitrk5b (112225278): SLIT and NTRK-like protein 5 [K25836]
- 112253737: SLIT and NTRK-like protein 5 [K25836]
- 112266470: SLIT and NTRK-like protein 5 [K25836]
- 112214684: kin of IRRE-like protein 1 [K25874]
- 112227055: kin of IRRE-like protein 1 isoform X1 [K25874]
- kirrel3a (112228338): kin of IRRE-like protein 3 isoform X1 [K25874]
- 112246940: kin of IRRE-like protein 3 isoform X1 [K25874]
- 112259141: kin of IRRE-like protein 3 [K25874]
- kirrel1b (112259656): kin of IRRE-like protein 1b [K25874]
- 112267184: kin of IRRE-like protein 3 [K25874]
- 112217203: liprin-alpha-2-like isoform X1 [K26226]
- 112223260: liprin-alpha-3-like isoform X1 [K26226]
- 112224084: liprin-alpha-3 isoform X1 [K26226]
- ppfia3 (112234036): liprin-alpha-3 isoform X1 [K26226]
- ppfia1 (112239573): liprin-alpha-1 isoform X1 [K26226]
- 112240506: liprin-alpha-4-like [K26226]
- 112247727: liprin-alpha-2-like isoform X1 [K26226]
- 112248132: liprin-alpha-1 [K26226]
- ppfia4 (112255269): liprin-alpha-4 isoform X1 [K26226]
- 112229443: MAGUK p55 subfamily member 6 [K28619]
- pals2a (112240655): MAGUK p55 subfamily member 6 [K28619]
- pals2b (112264403): MAGUK p55 subfamily member 6 [K28619]

This pathway is IgSF CAM signaling - Oncorhynchus tshawytscha (Chinook salmon).
KEGG pathway otw04517
